MapMan bin: RNA processing > pre-mRNA splicing > U12-type-intron-specific minor spliceosome
Species: Lotus japonicus
Database: MapMan bin assignment (PLAZA 5.0)
Identifier: 16.2.4
Parent bin: RNA processing > pre-mRNA splicing
Child terms with annotated genes: RNA processing > pre-mRNA splicing > U12-type-intron-specific minor spliceosome > U11 small nuclear ribonucleoprotein particle (snRNP) (3); RNA processing > pre-mRNA splicing > U12-type-intron-specific minor spliceosome > U11/U12 small nuclear ribonucleoprotein particle (snRNP) (4); RNA processing > pre-mRNA splicing > U12-type-intron-specific minor spliceosome > splicing factor (RGH3) (1); RNA processing > pre-mRNA splicing > U12-type-intron-specific minor spliceosome > splicing factor (RBM48) (2)

RNA processing > pre-mRNA splicing > U12-type-intron-specific minor spliceosome > U11 small nuclear ribonucleoprotein particle (snRNP) (3):
Lj3g0014127, LjContig00310g0005517, Lj1g0005305

RNA processing > pre-mRNA splicing > U12-type-intron-specific minor spliceosome > U11/U12 small nuclear ribonucleoprotein particle (snRNP) (4):
Lj1g0019204, Lj3g0013314, Lj3g0024929, Lj5g0000046

RNA processing > pre-mRNA splicing > U12-type-intron-specific minor spliceosome > splicing factor (RGH3) (1):
- Lj5g0025119

RNA processing > pre-mRNA splicing > U12-type-intron-specific minor spliceosome > splicing factor (RBM48) (2):
Lj1g0002439 Lj3g0022996
